Acarbose and validamycin biosynthesis - Bacillus toyonensis
KEGG pathway bty00525
Organism: Bacillus toyonensis (Prokaryotes > Bacteria > Bacilli > Bacillus)
The steps and any description are KEGG's general ones. This genome's genes are matched to them by orthology.
Class: Metabolism > Biosynthesis of other secondary metabolites

Reactions
- D-Glucose 1-phosphate => dTDP-glucose. dTTP + D-Glucose 1-phosphate <=> Diphosphate + dTDP-glucose (R02328, EC 2.7.7.24). Catalysed by glucose-1-phosphate thymidylyltransferase: Btoyo_3852.
- dTDP-glucose => dTDP-4-oxo-6-deoxy-D-glucose. dTDP-glucose <=> dTDP-4-oxo-6-deoxy-D-glucose + H2O (R06513, EC 4.2.1.46). Catalysed by dTDP-glucose 4,6-dehydratase: Btoyo_3854.
